Oxidative phosphorylation in Candidatus Neoehrlichia procyonis str. RAC413

Class: Energy metabolism. Proteins placed by automatic annotation (unreviewed entries).

Member: cytochrome-c oxidase (EC 7.1.1.9). Genes: ctaD (NLO413_0915, A0A0F3NP86)
  4 Fe(II)-[cytochrome c] + O2 + 8 H(+)(in) = 4 Fe(III)-[cytochrome c] + 2 H2O + 4 H(+)(out) [RHEA:11436]
